# Coenzyme metabolism > iron-sulfur cluster assembly machinery > plastidial SUF system > assembly phase > SUF-SE sulfur transfer complex

Organism: Micromonas commoda
Source: MapMan bin assignment (PLAZA 5.0)

Coenzyme metabolism > iron-sulfur cluster assembly machinery > plastidial SUF system > assembly phase > SUF-SE sulfur transfer complex > cysteine desulfurase component NFS2 (1):
MCO11G678

Coenzyme metabolism > iron-sulfur cluster assembly machinery > plastidial SUF system > assembly phase > SUF-SE sulfur transfer complex > component SUF-E1 (1):
MCO11G202

Coenzyme metabolism > iron-sulfur cluster assembly machinery > plastidial SUF system > assembly phase > SUF-SE sulfur transfer complex > cysteine desulfurase activator component SUF-E2/3 (1):
MCO11G202

Identifier: 7.11.1.1.2
Parent bin: Coenzyme metabolism > iron-sulfur cluster assembly machinery > plastidial SUF system > assembly phase
Child terms with annotated genes: Coenzyme metabolism > iron-sulfur cluster assembly machinery > plastidial SUF system > assembly phase > SUF-SE sulfur transfer complex > cysteine desulfurase component NFS2 (1); Coenzyme metabolism > iron-sulfur cluster assembly machinery > plastidial SUF system > assembly phase > SUF-SE sulfur transfer complex > component SUF-E1 (1); Coenzyme metabolism > iron-sulfur cluster assembly machinery > plastidial SUF system > assembly phase > SUF-SE sulfur transfer complex > cysteine desulfurase activator component SUF-E2/3 (1)
